Clusters of the STRING functional association network
Organism: Bordetella holmesii

AsmA, and DNA-3-methylbase glycosylase activity: AOB35970.1, AOB36624.1, AOB36625.1, AOB36626.1, AOB36627.1
Mixed, incl. BON domain, and Regulation of growth: AOB34886.1, AOB34887.1, YhaV, AOB35563.1, AOB35564.1
Mixed, incl. META domain, and GNAT domain: AOB34244.1, AOB34245.1, AOB35974.1, AOB35975.1, AOB35977.1, AOB35978.1, AOB35979.1, AOB35980.1, AOB35981.1, AOB35982.1, sodA, AOB36194.1, AOB37360.1, AOB36529.1, AOB36530.1, BBB42_14120, AOB36538.1
META domain, and Manganese/iron superoxide dismutase: AOB34244.1, AOB34245.1, sodA, BBB42_14120, AOB36538.1
Mixed, incl. GNAT domain, and Helix-turn-helix XRE-family like proteins: AOB35977.1, AOB35978.1, AOB35979.1, AOB35980.1, AOB35981.1, AOB35982.1
Mixed, incl. EamA domain, and Negative regulation of translation: AOB34079.1, AOB34127.1, AOB34129.1, AOB34130.1, bfr, AOB37290.1, AOB35378.1, AOB35490.1, AOB35808.1, AOB35810.1, AOB36378.1, AOB37356.1, AOB36379.1, AOB36380.1, AOB37023.1
Mixed, incl. Negative regulation of translation, and Oxidoreductase activity, acting on the CH-OH group of donors, quinone or similar compound as acceptor: AOB35808.1, AOB35810.1, AOB36378.1, AOB37356.1, AOB36379.1, AOB36380.1
Mixed, incl. Ferritin-like domain, and Nitrogen cycle metabolic process: AOB34079.1, AOB34127.1, AOB34129.1, AOB34130.1, bfr
Chromosome segregation, and Pseudouridine synthase, RsuA/RluB/E/F: AOB34449.1, smc, cmk, scpB, AOB35275.1, engA
Mostly uncharacterized, incl. Cell projection organization, and Protein secretion: AOB37241.1, AOB34347.1, AOB34348.1, AOB34451.1, AOB34452.1, coaE, zapD, pmbA, tldD, AOB35011.1, AOB35012.1, AOB35043.1, arsB, AOB35045.1, AOB35046.1, AOB35257.1, AOB35259.1, AOB35260.1, AOB35361.1, arsC, AOB35965.1, AOB35966.1, AOB36680.1, AOB36682.1, AOB36683.1, AOB36684.1, AOB36685.1, AOB36686.1, AOB36687.1, AOB36688.1, AOB36689.1, AOB36690.1, AOB36958.1, AOB36959.1, cah, AOB36963.1, AOB37002.1, AOB37085.1, AOB37086.1, AOB37087.1, AOB37088.1
Mixed, incl. Pilus assembly, and PmbA/TldA metallopeptidase domain 1: AOB34451.1, AOB34452.1, coaE, zapD, pmbA, tldD, AOB35043.1, AOB36680.1, AOB36682.1, AOB36683.1, AOB36684.1, AOB36685.1, AOB36686.1, AOB36687.1, AOB36688.1, AOB36689.1, AOB36690.1
Mixed, incl. Pilus assembly, and Prokaryotic N-terminal methylation motif: AOB35043.1, AOB36680.1, AOB36682.1, AOB36683.1, AOB36684.1, AOB36685.1, AOB36686.1, AOB36687.1, AOB36688.1, AOB36689.1, AOB36690.1
Pilus assembly, and Bacterial-type flagellum organization: AOB36686.1, AOB36687.1, AOB36688.1, AOB36689.1, AOB36690.1
Mixed, incl. PmbA/TldA metallopeptidase domain 1, and Coenzyme A biosynthesis: AOB34451.1, AOB34452.1, coaE, zapD, pmbA, tldD
Mixed, incl. STAS domain, and Membrane transport protein: AOB37241.1, AOB34347.1, AOB34348.1, arsB, AOB35045.1, AOB35046.1, AOB35257.1, AOB35259.1, AOB35260.1, AOB35361.1, arsC, AOB36958.1, AOB36959.1, cah, AOB36963.1, AOB37002.1, AOB37085.1, AOB37086.1, AOB37087.1, AOB37088.1
Mixed, incl. STAS domain, and ArsC family: arsB, AOB35045.1, AOB35046.1, AOB35361.1, arsC, AOB36958.1, AOB36959.1, cah, AOB36963.1, AOB37002.1, AOB37085.1, AOB37086.1, AOB37087.1, AOB37088.1
Mixed, incl. ArsC family, and Sulphur transport: arsB, AOB35045.1, AOB35046.1, arsC, AOB37085.1, AOB37086.1, AOB37087.1, AOB37088.1
Mixed, incl. STAS domain, and Nitrogen metabolism: AOB35361.1, AOB36958.1, AOB36959.1, cah, AOB36963.1, AOB37002.1
Mixed, incl. Membrane transport protein, and Sulfite exporter TauE/SafE: AOB37241.1, AOB34347.1, AOB34348.1, AOB35257.1, AOB35259.1, AOB35260.1
Tripartite tricarboxylate transporter family receptor, and Protein of unknown function DUF112, transmembrane: AOB34256.1, AOB34274.1, AOB34381.1, AOB37247.1, AOB34443.1, AOB34565.1, AOB34567.1, AOB34612.1, AOB34613.1, AOB34618.1, AOB34619.1, AOB34673.1, AOB34674.1, AOB34891.1, BBB42_05180, AOB35022.1, AOB35770.1, AOB35771.1, AOB35920.1, AOB36175.1, AOB36233.1, AOB36314.1, AOB36316.1, AOB36337.1, AOB36399.1, AOB36400.1, AOB36402.1, AOB36413.1, AOB36458.1, AOB36462.1, AOB36463.1, AOB36550.1, AOB36551.1, AOB36559.1, AOB36561.1, AOB36562.1, AOB36573.1, BBB42_14370, AOB36585.1, AOB36586.1, AOB36587.1, AOB36588.1, BBB42_14800, AOB36657.1, AOB36908.1, AOB36957.1, AOB37034.1, AOB37068.1, AOB37223.1, AOB37224.1, AOB37225.1
Tripartite tricarboxylate transporter family receptor, and Protein of unknown function DUF112, transmembrane: AOB34256.1, AOB34274.1, AOB34381.1, AOB37247.1, AOB34443.1, AOB34565.1, AOB34567.1, AOB34612.1, AOB34613.1, AOB34618.1, AOB34619.1, AOB34673.1, AOB34674.1, AOB34891.1, BBB42_05180, AOB35022.1, AOB35770.1, AOB35771.1, AOB35920.1, AOB36175.1, AOB36233.1, AOB36337.1, AOB36399.1, AOB36400.1, AOB36402.1, AOB36413.1, AOB36458.1, AOB36462.1, AOB36463.1, AOB36550.1, AOB36551.1, AOB36559.1, AOB36561.1, AOB36562.1, AOB36573.1, BBB42_14370, AOB36585.1, BBB42_14800, AOB36657.1, AOB36908.1, AOB36957.1, AOB37034.1, AOB37068.1, AOB37223.1, AOB37224.1, AOB37225.1
Tripartite tricarboxylate transporter family receptor, and Protein of unknown function DUF112, transmembrane: AOB34256.1, AOB34274.1, AOB34443.1, AOB34612.1, AOB34613.1, AOB34618.1, AOB34619.1, AOB34673.1, AOB34674.1, AOB34891.1, BBB42_05180, AOB35022.1, AOB35770.1, AOB35771.1, AOB35920.1, AOB36175.1, AOB36233.1, AOB36337.1, AOB36399.1, AOB36400.1, AOB36402.1, AOB36413.1, AOB36458.1, AOB36462.1, AOB36463.1, AOB36559.1, AOB36561.1, AOB36562.1, AOB36573.1, BBB42_14370, AOB36585.1, BBB42_14800, AOB36657.1, AOB36908.1, AOB36957.1, AOB37034.1, AOB37068.1, AOB37223.1, AOB37224.1, AOB37225.1
Tripartite tricarboxylate transporter family receptor, and Protein of unknown function DUF112, transmembrane: AOB34256.1, AOB34274.1, AOB34443.1, AOB34612.1, AOB34613.1, AOB34618.1, AOB34619.1, AOB34891.1, BBB42_05180, AOB35022.1, AOB35770.1, AOB35771.1, AOB35920.1, AOB36175.1, AOB36233.1, AOB36337.1, AOB36399.1, AOB36400.1, AOB36402.1, AOB36413.1, AOB36458.1, AOB36462.1, AOB36463.1, AOB36559.1, AOB36561.1, AOB36562.1, AOB36573.1, AOB36908.1, AOB36957.1, AOB37034.1, AOB37068.1, AOB37223.1, AOB37224.1, AOB37225.1
Tripartite tricarboxylate transporter family receptor, and Protein of unknown function DUF112, transmembrane: AOB34256.1, AOB34274.1, AOB34443.1, AOB34612.1, AOB34613.1, AOB34618.1, AOB34619.1, AOB34891.1, BBB42_05180, AOB35022.1, AOB35770.1, AOB35771.1, AOB35920.1, AOB36175.1, AOB36233.1, AOB36337.1, AOB36413.1, AOB36458.1, AOB36559.1, AOB36561.1, AOB36562.1, AOB36573.1, AOB36908.1, AOB36957.1, AOB37034.1, AOB37068.1, AOB37223.1, AOB37224.1, AOB37225.1
Tripartite tricarboxylate transporter family receptor, and Protein of unknown function DUF112, transmembrane: AOB34256.1, AOB34274.1, AOB34443.1, AOB34612.1, AOB34613.1, AOB34618.1, AOB34619.1, AOB34891.1, BBB42_05180, AOB35022.1, AOB35770.1, AOB35771.1, AOB36233.1, AOB36337.1, AOB36413.1, AOB36458.1, AOB36573.1, AOB36908.1, AOB36957.1, AOB37034.1, AOB37068.1, AOB37223.1, AOB37224.1, AOB37225.1
Tripartite tricarboxylate transporter family receptor, and Protein of unknown function DUF112, transmembrane: AOB34274.1, AOB34443.1, AOB34612.1, AOB34613.1, AOB34618.1, AOB34619.1, BBB42_05180, AOB35022.1, AOB35770.1, AOB35771.1, AOB36233.1, AOB36337.1, AOB36413.1, AOB36458.1, AOB36573.1, AOB36908.1, AOB36957.1, AOB37034.1
Mixed, incl. Protein of unknown function DUF112, transmembrane, and Protein of unknown function DUF1468: AOB34443.1, AOB34612.1, AOB34613.1, AOB34618.1, AOB34619.1, BBB42_05180, AOB35022.1, AOB35770.1, AOB35771.1, AOB36337.1, AOB36458.1, AOB36908.1, AOB37034.1
Mixed, incl. Protein of unknown function DUF112, transmembrane, and Protein of unknown function DUF1468: AOB34618.1, AOB34619.1, AOB35022.1, AOB36337.1, AOB36908.1
DNA damage, and DNA replication: uvrA_2, ssb, priA, rep, mutY, dnaQ, dnaG, mfd, holC, AOB34858.1, gyrA, AOB34965.1, dnaB, AOB35185.1, radA, uvrC, AOB35398.1, AOB35399.1, AOB35400.1, dnaX, AOB35402.1, recR, recA, recX, AOB35541.1, holB, recG, AOB37325.1, AOB35922.1, AOB35923.1, AOB35943.1, AOB35949.1, AOB35950.1, dnaE2, uvrB, lexA, mutS, recN, ruvC, ruvA, ruvB, recQ, mutM, parC, AOB36707.1, parE, polA, holA, AOB37371.1, uvrA_1, mutL, topB, gyrB, dnaN, dnaA
Mixed, incl. Protein of unknown function DUF112, transmembrane, and Protein of unknown function DUF1468: AOB34891.1, AOB37068.1, AOB37223.1, AOB37224.1, AOB37225.1
DNA replication, and DNA damage: uvrA_2, ssb, priA, rep, mutY, dnaQ, dnaG, mfd, holC, AOB34858.1, gyrA, AOB34965.1, dnaB, AOB35185.1, radA, uvrC, dnaX, recA, recX, AOB35541.1, holB, recG, AOB37325.1, AOB35922.1, AOB35923.1, AOB35943.1, AOB35949.1, AOB35950.1, dnaE2, uvrB, lexA, mutS, recN, ruvC, ruvA, ruvB, recQ, mutM, parC, AOB36707.1, parE, polA, holA, AOB37371.1, uvrA_1, mutL, topB, gyrB, dnaN, dnaA
DNA damage, and DNA replication: uvrA_2, ssb, priA, rep, mutY, dnaQ, dnaG, mfd, holC, AOB34858.1, AOB34965.1, dnaB, AOB35185.1, radA, uvrC, dnaX, recA, recX, AOB35541.1, holB, recG, AOB37325.1, AOB35922.1, AOB35923.1, AOB35943.1, AOB35949.1, AOB35950.1, dnaE2, uvrB, lexA, mutS, recN, ruvC, ruvA, ruvB, recQ, mutM, polA, holA, AOB37371.1, uvrA_1, mutL, topB, dnaN, dnaA
DNA damage, and DNA replication: uvrA_2, mutY, dnaQ, dnaG, holC, AOB34858.1, AOB34965.1, dnaB, AOB35185.1, radA, uvrC, dnaX, recA, recX, AOB35541.1, holB, recG, AOB37325.1, AOB35922.1, AOB35923.1, AOB35949.1, AOB35950.1, dnaE2, uvrB, lexA, mutS, recN, ruvC, ruvA, ruvB, recQ, mutM, polA, holA, AOB37371.1, uvrA_1, mutL, topB, dnaN, dnaA
DNA damage, and UvrD-like helicase C-terminal domain: uvrA_2, mutY, AOB34858.1, AOB35185.1, radA, uvrC, recA, recX, AOB35541.1, recG, AOB37325.1, AOB35922.1, AOB35923.1, uvrB, lexA, mutS, recN, ruvC, ruvA, ruvB, recQ, mutM, polA, uvrA_1, mutL, topB
SOS response, and DNA repair: AOB34858.1, radA, recA, recX, recG, AOB37325.1, AOB35922.1, AOB35923.1, lexA, recN, ruvC, ruvA, ruvB, recQ, polA, topB
Mixed, incl. Lignin metabolic process, and PrpF protein: AOB35897.1, AOB36060.1, AOB36061.1, AOB36062.1, AOB36795.1, AOB36796.1, ligK, LigJ, AOB36799.1, AOB36801.1
Lignin metabolic process, and PrpF protein: AOB35897.1, ligK, LigJ, AOB36799.1, AOB36801.1
Mixed, incl. SOS response, and PIN-like domain superfamily: recA, AOB37325.1, AOB35922.1, AOB35923.1, recQ, polA, topB
Mixed, incl. ChrR-like cupin domain, and Acetyltransferase (GNAT) domain: AOB36879.1, AOB36880.1, AOB36881.1, AOB37380.1, AOB36882.1, AOB36883.1, AOB36884.1
Mixed, incl. L-rhamnonate dehydratase-like, and PdxA family: pdxA_2, AOB34228.1, AOB34229.1, AOB34230.1, AOB34231.1, AOB34232.1, AOB34233.1, AOB34234.1, AOB34235.1, AOB36877.1, AOB36878.1
